A KEGG organism pathway
Organism: Clostridioides difficile 630 (Prokaryotes > Bacteria > Clostridia > Clostridioides)
Projected from a reference pathway through KEGG orthologs, so not all of it need apply to this organism.

[Genes]
* fliE (CD630_02470): Flagellar hook-basal body complex protein FliE [K02408]
* fliF (CD630_02480): Flagellar M-ring protein FliF [K02409]
* fliG (CD630_02490): Flagellar motor switch protein FliG [K02410]
* fliH (CD630_02500): Flagellar assembly protein FliH [K02411]
* fliI (CD630_02510): ATP synthase subunit beta FliI [K02412; EC 7.4.2.8]
* fliJ (CD630_02520): Flagellar protein FliJ [K02413]
* fliK (CD630_02530): Flagellar hook-length control protein FliK [K02414]
* fliL (CD630_02580): Flagellar basal body-associated protein FliL [K02415]
* fliM (CD630_02700): Flagellar motor switch protein FliM [K02416]
* fliN (CD630_02280): Flagellar motor switch protein FliN [K02417]
* fliN1 (CD630_02710): Flagellar motor switch phosphatase FliN1 [K02417]
* fliZ (CD630_02590): Flagellar protein FliZ [K02418]
* fliP (CD630_02600): Flagellar biosynthesis protein FliP [K02419]
* fliQ (CD630_02610): Flagellar biosynthetic protein FliQ [K02420]
* flhA (CD630_02630): Flagellar biosynthesis protein FlhA [K02400]
* flhB (CD630_02620): Bifunctional flagellar biosynthesis protein FliR/FlhB [K13820]
* flgB (CD630_02450): Flagellar basal-body rod protein FlgB [K02387]
* flgC (CD630_02460): Flagellar basal-body rod protein FlgC [K02388]
* flgD (CD630_02540): Basal-body rod modification protein FlgD [K02389]
* flgE (CD630_02550): Flagellar hook protein FlgE (Distal rod protein) [K02390]
* flgG1 (CD630_02680): Flagellar hook-basal body complex protein FlgG1 [K02391]
* flgG (CD630_02690): Flagellar basal body rod protein FlgG [K02392]
* flgK (CD630_02310): Flagellar hook-associated protein FlgK (or HAP1) [K02396]
* flgL (CD630_02320): Flagellar hook-associated protein FlgL (or HAP3) [K02397]
* fliC (CD630_02390): Flagellin C [K02406]
* fliD (CD630_02370): Flagellar hook-associated protein 2 FliD (or HAP2) [K02407]
* fliS1 (CD630_02350): Flagellar protein FliS1 [K02422]
* fliS2 (CD630_02360): Flagellar protein FliS2 [K02422]
* CD630_07440: putative MotA/TolQ/ExbB proton channel [K02556]
* motA (CD630_02560): Flagellar motor rotation protein MotA [K02556]
* CD630_07450: putative OmpA/MotB proton channel [K02557]
* motB (CD630_02570): Flagellar motor rotation protein MotB (Chemotaxis protein MotB) [K02557]
* flgM (CD630_02290): Negative regulator of flagellin synthesis (Anti-sigma-d factor) [K02398]
* sigA1 (CD630_14550): RNA polymerase sigma factor SigA1 (sigma-43) [K03086]
* sigA2 (CD630_14980): RNA polymerase sigma factor SigA2 (sigma-43) [K03086]
* rpoN (CD630_31760): RNA polymerase sigma-54 factor [K03092]
* fliA (CD630_02660): RNA polymerase sigma-28factor for flagellar operon [K02405]

The pathway described above: Flagellar assembly - Clostridioides difficile 630
KEGG pathway cdf02040
Class: Cellular Processes > Cell motility
